NAD(+) biosynthesis in Corynebacterium epidermidicanis

Class: Cofactor biosynthesis. Proteins placed by automatic annotation (unreviewed entries).

Sub-pathway: nicotinate D-ribonucleotide from nicotinate
Step 1 of 1: nicotinate phosphoribosyltransferase (EC 6.3.4.21). Genes: pncB1 (CEPID_10090, A0A0G3GYC4)
  5-phospho-alpha-D-ribose 1-diphosphate + nicotinate + ATP + H2O = nicotinate beta-D-ribonucleotide + ADP + phosphate + diphosphate [RHEA:36163]

Sub-pathway: nicotinate D-ribonucleotide from quinolinate
Step 1 of 1: nicotinate-nucleotide diphosphorylase (carboxylating) (EC 2.4.2.19). Genes: nadC (CEPID_08130, A0A0G3GQJ9)
  nicotinate beta-D-ribonucleotide + CO2 + diphosphate = quinolinate + 5-phospho-alpha-D-ribose 1-diphosphate + 2 H(+) [RHEA:12733]

Sub-pathway: deamido-NAD(+) from nicotinate D-ribonucleotide
Step 1 of 1: nicotinate-nucleotide adenylyltransferase (EC 2.7.7.18). Genes: nadD (CEPID_09630, A0A0G3GRD9)
  nicotinate beta-D-ribonucleotide + ATP + H(+) = deamido-NAD(+) + diphosphate [RHEA:22860]

Sub-pathway: NAD(+) from deamido-NAD(+) (ammonia route)
Step 1 of 1: NAD(+) synthase (EC 6.3.1.5). Genes: nadE (CEPID_10210, A0A0G3GRR2)
  deamido-NAD(+) + NH4(+) + ATP = AMP + diphosphate + NAD(+) + H(+) [RHEA:21188]

Not placed at a step:
Other members. Genes: nadA (CEPID_08135, A0A0G3GX75)
